Pathway: Lysine biosynthesis - Allobranchiibius sp. GilTou73
KEGG pathway alx00300
Organism: Allobranchiibius sp. GilTou73 (Prokaryotes > Bacteria > Actinomycetota > Allobranchiibius)
The steps and any description are KEGG's general ones. This genome's genes are matched to them by orthology.
Class: Metabolism > Amino acid metabolism

## Lysine biosynthesis, succinyl-DAP pathway, aspartate => lysine (module M00016, partly present)
(1) L-Aspartate => 4-Phospho-L-aspartate. Reaction R00480. No gene is listed for this step.
(2) 4-Phospho-L-aspartate => L-Aspartate 4-semialdehyde. L-Aspartate 4-semialdehyde + Orthophosphate + NADP+ <=> 4-Phospho-L-aspartate + NADPH + H+ (R02291, EC 1.2.1.11). Catalysed by aspartate-semialdehyde dehydrogenase: LVQ62_01690, LVQ62_01695.
(3) L-Aspartate 4-semialdehyde => (2S,4S)-4-Hydroxy-2,3,4,5-tetrahydrodipicolinate. L-Aspartate 4-semialdehyde + Pyruvate <=> (2S,4S)-4-Hydroxy-2,3,4,5-tetrahydrodipicolinate + H2O (R10147, EC 4.3.3.7). Catalysed by 4-hydroxy-tetrahydrodipicolinate synthase: dapA (LVQ62_09530).
(4) (2S,4S)-4-Hydroxy-2,3,4,5-tetrahydrodipicolinate => 2,3,4,5-Tetrahydrodipicolinate. 2,3,4,5-Tetrahydrodipicolinate + NAD+ + H2O <=> (2S,4S)-4-Hydroxy-2,3,4,5-tetrahydrodipicolinate + NADH + H+ (R04198, EC 1.17.1.8). Catalysed by 4-hydroxy-tetrahydrodipicolinate reductase: dapB (LVQ62_09500). Alternatively: 2,3,4,5-Tetrahydrodipicolinate + NADP+ + H2O <=> (2S,4S)-4-Hydroxy-2,3,4,5-tetrahydrodipicolinate + NADPH + H+ (R04199, EC 1.17.1.8). Catalysed by 4-hydroxy-tetrahydrodipicolinate reductase: dapB.
(5) 2,3,4,5-Tetrahydrodipicolinate => N-Succinyl-2-L-amino-6-oxoheptanedioate. Reaction R04365. No gene is listed for this step.
(6) N-Succinyl-2-L-amino-6-oxoheptanedioate <=> N-Succinyl-LL-2,6-diaminoheptanedioate. N-Succinyl-LL-2,6-diaminoheptanedioate + 2-Oxoglutarate <=> N-Succinyl-2-L-amino-6-oxoheptanedioate + L-Glutamate (R04475, EC 2.6.1.17). Catalysed by N-succinyldiaminopimelate aminotransferase: LVQ62_15300.
(7) N-Succinyl-LL-2,6-diaminoheptanedioate => LL-2,6-Diaminoheptanedioate. N-Succinyl-LL-2,6-diaminoheptanedioate + H2O <=> Succinate + LL-2,6-Diaminoheptanedioate (R02734, EC 3.5.1.18). Catalysed by succinyl-diaminopimelate desuccinylase: dapE (LVQ62_16940).
(8) LL-2,6-Diaminoheptanedioate <=> meso-2,6-Diaminoheptanedioate (R02735, EC 5.1.1.7). Catalysed by diaminopimelate epimerase: dapF (LVQ62_09720).
(9) meso-2,6-Diaminoheptanedioate => L-Lysine. meso-2,6-Diaminoheptanedioate <=> L-Lysine + CO2 (R00451, EC 4.1.1.20). Catalysed by diaminopimelate decarboxylase: lysA (LVQ62_08495).

## Further reactions
* meso-2,6-Diaminoheptanedioate => UDP-N-acetylmuramoyl-L-alanyl-gamma-D-glutamyl-meso-2,6-diaminopimelate. ATP + UDP-N-acetylmuramoyl-L-alanyl-D-glutamate + meso-2,6-Diaminoheptanedioate <=> ADP + Orthophosphate + UDP-N-acetylmuramoyl-L-alanyl-gamma-D-glutamyl-meso-2,6-diaminopimelate (R02788, EC 6.3.2.13). Catalysed by UDP-N-acetylmuramoyl-L-alanyl-D-glutamate--2,6-diaminopimelate ligase: LVQ62_02950.
* UDP-N-acetylmuramoyl-L-alanyl-gamma-D-glutamyl-meso-2,6-diaminopimelate => UDP-N-acetylmuramoyl-L-alanyl-D-glutamyl-6-carboxy-L-lysyl-D-alanyl-D-alanine. ATP + UDP-N-acetylmuramoyl-L-alanyl-gamma-D-glutamyl-meso-2,6-diaminopimelate + D-Alanyl-D-alanine <=> ADP + Orthophosphate + UDP-N-acetylmuramoyl-L-alanyl-D-glutamyl-6-carboxy-L-lysyl-D-alanyl-D-alanine (R04617, EC 6.3.2.10). Catalysed by UDP-N-acetylmuramoyl-tripeptide--D-alanyl-D-alanine ligase: LVQ62_10145.
* L-Homoserine <=> L-Aspartate 4-semialdehyde. L-Homoserine + NAD+ <=> L-Aspartate 4-semialdehyde + NADH + H+ (R01773, EC 1.1.1.3). Catalysed by homoserine dehydrogenase: LVQ62_08500.
* L-Homoserine <=> L-Aspartate 4-semialdehyde. L-Homoserine + NADP+ <=> L-Aspartate 4-semialdehyde + NADPH + H+ (R01775, EC 1.1.1.3). Catalysed by homoserine dehydrogenase: LVQ62_08500.
